Redox homeostasis > thiol-based redox regulation > methionine sulfoxide reductase activities
Amborella trichopoda, MapMan bin assignment (PLAZA 5.0)

Identifier: 10.4.4
Parent bin: Redox homeostasis > thiol-based redox regulation
Child terms with annotated genes: Redox homeostasis > thiol-based redox regulation > methionine sulfoxide reductase activities > methionine S-enantiomer sulfoxide reductase (MsrA) (3); Redox homeostasis > thiol-based redox regulation > methionine sulfoxide reductase activities > methionine R-enantiomer sulfoxide reductase (MsrB) (1)

Redox homeostasis > thiol-based redox regulation > methionine sulfoxide reductase activities > methionine S-enantiomer sulfoxide reductase (MsrA) (3):
ATR0147G018, ATR0665G160, ATR0686G201

Redox homeostasis > thiol-based redox regulation > methionine sulfoxide reductase activities > methionine R-enantiomer sulfoxide reductase (MsrB) (1):
ATR0626G300
